# Cell cycle - Caulobacter - Rhizobium favelukesii
KEGG pathway rhl04112
Organism: Rhizobium favelukesii (Prokaryotes > Bacteria > Alphaproteobacteria > Rhizobium)
Genes are placed on KEGG's reference pathway by orthology. The organism may not use every step.
Class: Cellular Processes > Cell growth and death

Interactions and regulation (reference wiring, genes placed by orthology):
- LPU83_1269 [pleC]/LPU83_2195 [pleC] activates pleD1 by phosphorylation.
- LPU83_1269 [pleC]/LPU83_2195 [pleC] inhibits celR1/LPU83_pLPU83d0604 [divK] by dephosphorylation.
- LPU83_1269 [pleC]/LPU83_2195 [pleC] binds LPU83_1237 [divJ].
- celR1/LPU83_pLPU83d0604 [divK] inhibits cckA.
- cckA activates LPU83_3213 [chpT] by phosphorylation.
- LPU83_3213 [chpT] activates ctrA by phosphorylation.
- LPU83_3213 [chpT] inhibits LPU83_3569 [cpdR] by phosphorylation.
- ctrA induces expression of celR1/LPU83_pLPU83d0604 [divK], ftsQ, ftsZ1/ftsZ3, ftsA, ftsW, murG, ccrM, pilA and pleD1.
- LPU83_1237 [divJ] activates celR1/LPU83_pLPU83d0604 [divK] and pleD1 by phosphorylation.
- dnaA induces expression of dnaB.
- lonA inhibits ccrM.
- The complex of clpP1/clpP3 + clpX inhibits ctrA.
- The complex of clpP1/clpP3 + clpX inhibits LPU83_3569 [cpdR].

Genes:
- lonA (LPU83_1642): ATP-dependent Lon protease [K01338; EC 3.4.21.53]
- clpP1 (LPU83_1640): ATP-dependent Clp protease proteolytic subunit [K01358; EC 3.4.21.92]
- clpP3 (LPU83_2972): ATP-dependent Clp protease proteolytic subunit [K01358; EC 3.4.21.92]
- clpP1 (LPU83_pLPU83d0474): ATP-dependent Clp protease proteolytic subunit 1 [K01358; EC 3.4.21.92]
- dnaA (LPU83_0440): chromosomal replication initiator protein DnaA [K02313]
- dnaB (LPU83_1388): replicative DNA helicase [K02314; EC 5.6.2.3]
- pleD1 (LPU83_1686): Response regulator pleD [K02488; EC 2.7.7.65]
- murG (LPU83_2734): undecaprenyldiphospho-muramoylpentapeptide beta-N-acetylglucosaminyltransferase [K02563; EC 2.4.1.227]
- pilA (LPU83_0220): component of type IV pilus, pilin subunit protein [K02651]
- ftsZ1 (LPU83_1781): Cell division protein ftsZ [K03531]
- ftsZ3 (LPU83_2725): Cell division protein ftsZ [K03531]
- clpX (LPU83_1641): ATP-dependent protease ATP-binding subunit ClpX [K03544]
- ftsW (LPU83_2735): Cell division protein ftsW [K03588; EC 2.4.99.28]
- ftsQ (LPU83_2727): Cell division protein ftsQ homolog [K03589]
- ftsA (LPU83_2726): Chaperone protein dnaK Heat shock protein 70 [K03590]
- LPU83_1269: two-component system, cell cycle sensor histidine kinase PleC [K07716; EC 2.7.13.3]
- LPU83_2195: two-component sensor histidine kinase [K07716; EC 2.7.13.3]
- LPU83_1237: two-component system, cell cycle sensor histidine kinase DivJ [K11357; EC 2.7.13.3]
- celR1 (LPU83_1685): Phosphate regulon transcriptional regulatory protein phoB [K11443]
- LPU83_pLPU83d0604: hypothetical protein [K11443]
- ecfE (LPU83_2575): regulator of sigma E protease [K11749; EC 3.4.24.-]
- ccrM (LPU83_1085): modification methylase [K13581; EC 2.1.1.72]
- ctrA (LPU83_3211): Cell cycle transcriptional regulator ctrA Response regulator sokA [K13584]
- cckA (LPU83_2275): two-component system, cell cycle sensor histidine kinase and response regulator CckA [K13587; EC 2.7.13.3]
- LPU83_3213: histidine phosphotransferase ChpT [K13588]
- LPU83_3569: Alkaline phosphatase synthesis transcriptional regulatory protein phoP [K13589]
